Carbon fixation in photosynthetic organisms - Methylophaga pinxianii
KEGG pathway mpin00710
Organism: Methylophaga pinxianii (Prokaryotes > Bacteria > other Gammaproteobacteria > Methylophaga)
Genes are placed on KEGG's reference pathway by orthology. The organism may not use every step.
Class: Metabolism > Energy metabolism

[CAM (Crassulacean acid metabolism), dark (module M00168, complete in this genome)]
(1) Phosphoenolpyruvate + CO2 => Oxaloacetate. Orthophosphate + Oxaloacetate <=> H2O + Phosphoenolpyruvate + CO2 (R00345, EC 4.1.1.31). Catalysed by phosphoenolpyruvate carboxylase: ppc (LGT42_005365).
(2) Oxaloacetate => (S)-Malate. (S)-Malate + NAD+ <=> Oxaloacetate + NADH + H+ (R00342, EC 1.1.1.37). Catalysed by malate dehydrogenase: LGT42_002640.

[Reductive pentose phosphate cycle (Calvin cycle) (module M00165, partly present)]
(1) CO2 + D-Ribulose 1,5-bisphosphate => 3-Phospho-D-glycerate. Reaction R00024. No gene is listed for this step.
(2) 3-Phospho-D-glycerate => 3-Phospho-D-glyceroyl phosphate. ATP + 3-Phospho-D-glycerate <=> ADP + 3-Phospho-D-glyceroyl phosphate (R01512, EC 2.7.2.3). Catalysed by phosphoglycerate kinase: LGT42_000310.
(3) 3-Phospho-D-glyceroyl phosphate => D-Glyceraldehyde 3-phosphate. D-Glyceraldehyde 3-phosphate + Orthophosphate + NAD+ <=> 3-Phospho-D-glyceroyl phosphate + NADH + H+ (R01061, EC 1.2.1.12). Catalysed by glyceraldehyde 3-phosphate dehydrogenase (phosphorylating): gap (LGT42_000315).
(4) D-Glyceraldehyde 3-phosphate <=> Glycerone phosphate (R01015, EC 5.3.1.1). Catalysed by triosephosphate isomerase (TIM): tpiA (LGT42_005540).
(5) D-Glyceraldehyde 3-phosphate + Glycerone phosphate => D-Fructose 1,6-bisphosphate. D-Fructose 1,6-bisphosphate <=> Glycerone phosphate + D-Glyceraldehyde 3-phosphate (R01068, EC 4.1.2.13). Catalysed by fructose-bisphosphate aldolase, class II: fba (LGT42_000300).
(6) D-Fructose 1,6-bisphosphate => D-Fructose 6-phosphate. D-Fructose 1,6-bisphosphate + H2O <=> D-Fructose 6-phosphate + Orthophosphate (R00762, EC 3.1.3.11). Catalysed by fructose-1,6-bisphosphatase I: LGT42_001505.
(7) D-Fructose 6-phosphate + D-Glyceraldehyde 3-phosphate <=> D-Erythrose 4-phosphate + D-Xylulose 5-phosphate (R01067, EC 2.2.1.1). Catalysed by transketolase: tkt (LGT42_000320).
(8) D-Erythrose 4-phosphate + Glycerone phosphate => Sedoheptulose 1,7-bisphosphate. Sedoheptulose 1,7-bisphosphate <=> Glycerone phosphate + D-Erythrose 4-phosphate (R01829, EC 4.1.2.13). Catalysed by fructose-bisphosphate aldolase, class II: fba.
(9) From the product of step 7: D-Erythrose 4-phosphate + D-Fructose 6-phosphate => Sedoheptulose 7-phosphate + D-Glyceraldehyde 3-phosphate. Sedoheptulose 7-phosphate + D-Glyceraldehyde 3-phosphate <=> D-Erythrose 4-phosphate + D-Fructose 6-phosphate (R08575, EC 2.2.1.2). Catalysed by transaldolase: LGT42_003285.
(10) From the product of step 8: Sedoheptulose 1,7-bisphosphate => Sedoheptulose 7-phosphate. Reaction R01845. No gene is listed for this step.
(11) Sedoheptulose 7-phosphate + D-Glyceraldehyde 3-phosphate <=> D-Ribose 5-phosphate + D-Xylulose 5-phosphate (R01641, EC 2.2.1.1). Catalysed by transketolase: tkt.
(12) D-Ribose 5-phosphate <=> D-Ribulose 5-phosphate (R01056, EC 5.3.1.6). Catalysed by ribose 5-phosphate isomerase A: rpiA (LGT42_005180), rpiA (LGT42_006505).
(13) From the product of step 11: D-Xylulose 5-phosphate => D-Ribulose 5-phosphate. D-Ribulose 5-phosphate <=> D-Xylulose 5-phosphate (R01529, EC 5.1.3.1). Catalysed by ribulose-phosphate 3-epimerase: rpe (LGT42_009845).
(14) D-Ribulose 5-phosphate => D-Ribulose 1,5-bisphosphate. ATP + D-Ribulose 5-phosphate <=> ADP + D-Ribulose 1,5-bisphosphate (R01523, EC 2.7.1.19). Catalysed by phosphoribulokinase: LGT42_000595.

[Modules complete in this genome]
- CAM (Crassulacean acid metabolism), dark (M00168)
